L-homocysteine biosynthesis in Nitrospirillum amazonense

Class: Amino-acid biosynthesis. Proteins placed by automatic annotation (unreviewed entries).

Sub-pathway: L-homocysteine from S-adenosyl-L-homocysteine
Step 1 of 1: adenosylhomocysteinase (EC 3.13.2.1). Genes: ahcY (FBZ88_1212, A0A560FFZ1), ahcY (FBZ90_116131, A0A560GSA1)
  S-adenosyl-L-homocysteine + H2O = L-homocysteine + adenosine [RHEA:21708]
